One subsystem of AGORA2 Intestinibacter bartlettii ERR1022418, a genome-scale metabolic model of Intestinibacter bartlettii ERR1022418, version 2.01: 6 reactions and 9 genes.
Reactions are grouped by the subsystem they have in other AGORA2 strains.

- D-Fructose 1-phosphate <-> Dihydroxyacetone phosphate + D-Glyceraldehyde in the cytoplasm. D-Fructose 1-Phosphate D-Glyceraldehyde-3-Phosphate-Lyase (EC 4.1.2.13), encoded by ERR1022418.contigs.RAST.CDS.334 or ERR1022418.contigs.RAST.CDS.1883.
- ATP + D-Fructose -> ADP + D-Fructose 6-phosphate + H+ in the cytoplasm. Hexokinase (D-Fructose:ATP) (EC 2.7.1.1, 2.7.1.4), encoded by ERR1022418.contigs.RAST.CDS.2400 or ERR1022418.contigs.RAST.CDS.63.
- D-Mannitol 1-phosphate + NAD+ <-> D-Fructose 6-phosphate + H+ + NADH in the cytoplasm. mannitol-1-phosphate 5-dehydrogenase (EC 1.1.1.17), encoded by ERR1022418.contigs.RAST.CDS.952.
- D-Mannose 6-phosphate <-> D-Fructose 6-phosphate in the cytoplasm. Mannose-6-Phosphate Isomerase (EC 5.3.1.8), encoded by ERR1022418.contigs.RAST.CDS.847.
- NAD+ + D-Sorbitol 6-phosphate <-> D-Fructose 6-phosphate + H+ + NADH in the cytoplasm. sorbitol-6-phosphate dehydrogenase (EC 1.1.1.140), encoded by ERR1022418.contigs.RAST.CDS.386 or ERR1022418.contigs.RAST.CDS.1342.
- D-Mannose 1-phosphate <-> D-Mannose 6-phosphate in the cytoplasm. Phosphomannomutase (EC 5.4.2.8), encoded by ERR1022418.contigs.RAST.CDS.1067.

Genes: ERR1022418.contigs.RAST.CDS.334, ERR1022418.contigs.RAST.CDS.1883, ERR1022418.contigs.RAST.CDS.2400, ERR1022418.contigs.RAST.CDS.63, ERR1022418.contigs.RAST.CDS.952, ERR1022418.contigs.RAST.CDS.847, ERR1022418.contigs.RAST.CDS.1067, ERR1022418.contigs.RAST.CDS.386, ERR1022418.contigs.RAST.CDS.1342

Subsystem: Fructose and mannose metabolism